L-tryptophan biosynthesis in Paracoccus subflavus

Class: Amino-acid biosynthesis. Proteins placed by automatic annotation (unreviewed entries).

Sub-pathway: L-tryptophan from chorismate
Step 1 of 5: anthranilate synthase (EC 4.1.3.27). Genes: trpE (EYE42_05175, A0A4Q9G1T5)
  chorismate + L-glutamine = anthranilate + pyruvate + L-glutamate + H(+) [RHEA:21732]
Step 2 of 5: anthranilate phosphoribosyltransferase (EC 2.4.2.18). Genes: trpD (EYE42_05200, A0A4Q9G1U3)
  N-(5-phospho-beta-D-ribosyl)anthranilate + diphosphate = 5-phospho-alpha-D-ribose 1-diphosphate + anthranilate [RHEA:11768]
Step 3 of 5: phosphoribosylanthranilate isomerase (EC 5.3.1.24). Genes: trpF (EYE42_07590, A0A4Q9G1A6)
  N-(5-phospho-beta-D-ribosyl)anthranilate = 1-(2-carboxyphenylamino)-1-deoxy-D-ribulose 5-phosphate [RHEA:21540]
Step 4 of 5: indole-3-glycerol-phosphate synthase (EC 4.1.1.48). Genes: trpC (EYE42_07465, A0A4V2JCF2)
  1-(2-carboxyphenylamino)-1-deoxy-D-ribulose 5-phosphate + H(+) = (1S,2R)-1-C-(indol-3-yl)glycerol 3-phosphate + CO2 + H2O [RHEA:23476]
Step 5 of 5: tryptophan synthase (EC 4.2.1.20). Genes: trpA (EYE42_14170, A0A4Q9FZA5), trpB (EYE42_07600, A0A4Q9G3E7)
  (1S,2R)-1-C-(indol-3-yl)glycerol 3-phosphate + L-serine = D-glyceraldehyde 3-phosphate + L-tryptophan + H2O [RHEA:10532]
